FAD biosynthesis in Methanobacterium subterraneum

Class: Cofactor biosynthesis. Proteins placed by automatic annotation (unreviewed entries).

Sub-pathway: FAD from FMN
Step 1 of 1: FAD synthase (EC 2.7.7.2). Genes: ribL (BK009_01630, A0A2H4VN29)
  FMN + ATP + H(+) = FAD + diphosphate [RHEA:17237]
